Cell wall organisation > cell wall proteins > hydroxyproline-rich glycoprotein activities > extensin activities > LRR-domain extensin
Acer truncatum, MapMan bin assignment (PLAZA 5.0)

Identifier: 21.4.1.3.2
Parent bin: Cell wall organisation > cell wall proteins > hydroxyproline-rich glycoprotein activities > extensin activities

Genes assigned to this bin (3):
- Atru.chr6.2896
- Atru.chr7.1315
- Atru.chr13.597
